Pyrimidine salvage in Paremcibacter congregatus ZYLT

Genome GCF_006385135.1 (Alphaproteobacteria); 8 of 11 orthologous groups present.

- Cdd, Cytidine deaminase (COG0295; EC 3.5.4.5): FIV45_RS04050 (WP_099471126.1, 131 aa)
  (1) cytidine + H2O + H(+) = uridine + NH4(+). (2) 2'-deoxycytidine + H2O + H(+) = 2'-deoxyuridine + NH4(+)
- SsnA, Cytosine deaminase (COG0402; EC 3.5.4.1): FIV45_RS00595 (WP_099473859.1, 454 aa), FIV45_RS04045 (WP_204601995.1, 484 aa), FIV45_RS11105 (WP_099472174.1, 432 aa), FIV45_RS16870 (WP_099473715.1, 462 aa), FIV45_RS17385 (WP_099473015.1, 541 aa)
  cytosine + H2O + H(+) = uracil + NH4(+)
- Upp, Uracil phosphoribosyltransferase (COG0035; EC 2.4.2.9): FIV45_RS04080 (WP_099471132.1, 213 aa)
  UMP + diphosphate = 5-phospho-alpha-D-ribose 1-diphosphate + uracil
- DeoA, Thymidine phosphorylase (COG0213; EC 2.4.2.4): FIV45_RS04090 (WP_099471134.1, 439 aa), FIV45_RS11600 (WP_099472083.1, 498 aa)
  thymidine + phosphate = 2-deoxy-alpha-D-ribose 1-phosphate + thymine
- NrdB, Ribonucleotide reductase beta subunit (COG0208; EC 1.17.4.1): FIV45_RS16275 (WP_099473495.1, 319 aa)
  a 2'-deoxyribonucleoside 5'-diphosphate + [thioredoxin]-disulfide + H2O = a ribonucleoside 5'-diphosphate + [thioredoxin]-dithiol
- NrdA, Ribonucleotide reductase alpha subunit (COG0209; EC 1.17.4.1): FIV45_RS09430 (WP_099474880.1, 1211 aa), FIV45_RS16280 (WP_204602236.1, 614 aa)
  a 2'-deoxyribonucleoside 5'-diphosphate + [thioredoxin]-disulfide + H2O = a ribonucleoside 5'-diphosphate + [thioredoxin]-dithiol
- Tdk, Thymidine kinase (COG1435; EC 2.7.1.21): FIV45_RS04060 (WP_099471128.1, 192 aa)
  thymidine + ATP = dTMP + ADP + H(+)
- URH1, Pyrimidine-specific ribonucleoside hydrolase (COG1957; EC 3.2.2.8): FIV45_RS10050 (WP_099474990.1, 310 aa)
  a pyrimidine ribonucleoside + H2O = a pyrimidine nucleobase + D-ribose
Not found in this genome: PyrR (COG2065), Udk (COG0572), Udp (COG2820)
